Tetrahydrofolate interconversion in Rhizobium mesoamericanum STM3625

Class: One-carbon metabolism. Proteins placed by automatic annotation (unreviewed entries).

Member: glycine hydroxymethyltransferase (EC 2.1.2.1); D-alanine 2-hydroxymethyltransferase (EC 2.1.2.7). Genes: glyA (BN77_2224, K0PET6)
  (6R)-5,10-methylene-5,6,7,8-tetrahydrofolate + glycine + H2O = (6S)-5,6,7,8-tetrahydrofolate + L-serine [RHEA:15481]
  (6R)-5,10-methylene-5,6,7,8-tetrahydrofolate + D-alanine + H2O = 2-methylserine + (6S)-5,6,7,8-tetrahydrofolate [RHEA:10064]
Member: methylenetetrahydrofolate reductase (NADH) (EC 1.5.1.54); methylenetetrahydrofolate reductase [NAD(P)H] (EC 1.5.1.20). Genes: metF (BN77_4003, K0PYU5)
  (6S)-5-methyl-5,6,7,8-tetrahydrofolate + NAD(+) = (6R)-5,10-methylene-5,6,7,8-tetrahydrofolate + NADH + H(+) [RHEA:19821]
Member: formate--tetrahydrofolate ligase (EC 6.3.4.3). Genes: fhs (BN77_3579, K0PXX8)
  (6S)-5,6,7,8-tetrahydrofolate + formate + ATP = (6R)-10-formyltetrahydrofolate + ADP + phosphate [RHEA:20221]
Member: methylenetetrahydrofolate dehydrogenase (NADP(+)) (EC 1.5.1.5); methenyltetrahydrofolate cyclohydrolase (EC 3.5.4.9). Genes: folD (BN77_1580, K0PTE2)
  (6R)-5,10-methylene-5,6,7,8-tetrahydrofolate + NADP(+) = (6R)-5,10-methenyltetrahydrofolate + NADPH [RHEA:22812]
  (6R)-5,10-methenyltetrahydrofolate + H2O = (6R)-10-formyltetrahydrofolate + H(+) [RHEA:23700]
Member: methenyltetrahydrofolate cyclohydrolase (EC 3.5.4.9); methylenetetrahydrofolate dehydrogenase (NADP(+)) (EC 1.5.1.5). Genes: folD (BN77_3893, K0PYN5)
  (6R)-5,10-methenyltetrahydrofolate + H2O = (6R)-10-formyltetrahydrofolate + H(+) [RHEA:23700]
  (6R)-5,10-methylene-5,6,7,8-tetrahydrofolate + NADP(+) = (6R)-5,10-methenyltetrahydrofolate + NADPH [RHEA:22812]
